Mevalonate pathway

Organism: Sorghum bicolor
Source: Plant Reactome R-SBI-1119615; GO: isoprenoid biosynthetic process (GO:0008299)

Inferred computationally, by protein orthology, from the curated rice pathway; names of forms and residue numbers follow that pathway's proteins.

Parent pathway: Secondary metabolism

Steps, following the curated links (steps without a link are placed after those that make their inputs):

Reaction 1: Acetyl-CoA C-acetyltransferase
Reaction: 2 Ac-CoA -> ACA-CoA + CoA-SH
Compartment: cytosol
Catalysed by: acetyl-CoA C-acetyltransferase, acetyl-CoA C-acetyltransferase activity (EC 2.3.1.9)
Where:
  Ac-CoA = acetyl-CoA(4-)
  ACA-CoA = acetoacetyl-CoA(4-)
  CoA-SH = coenzyme A(4-)
  acetyl-CoA C-acetyltransferase = any of Homologues of acetyl-CoA acetyltransferase (LOC_OS09G07830.1), LOC8079086
  Homologues of acetyl-CoA acetyltransferase (LOC_OS09G07830.1) = any of LOC110431943, LOC110437679
Followed by: step 2

Reaction 2: Hydroxymethylglutaryl-CoA synthase
Reaction: ACA-CoA + Ac-CoA + H2O -> bHMG-CoA + CoA-SH
Compartment: cytosol
Catalysed by: hydroxymethylglutaryl-CoA synthase, hydroxymethylglutaryl-CoA synthase activity (EC 2.3.3.10)
Where:
  bHMG-CoA = (3S)-3-hydroxy-3-methylglutaryl-CoA(5-)
  hydroxymethylglutaryl-CoA synthase = any of LOC8057865, LOC8077981, LOC110433071
Followed by: step 3

Reaction 3: Hydroxymethylglutaryl-CoA reductase (NADPH)
Reaction: bHMG-CoA + 2 NADPH -> CoA-SH + 2 NADP+ + (R)-mevalonate
Compartment: cytosol
Catalysed by: hydroxymethylglutaryl-CoA reductase, hydroxymethylglutaryl-CoA reductase (NADPH) activity (EC 1.1.1.34)
Where:
  (R)-mevalonate = mevalonic acid
  hydroxymethylglutaryl-CoA reductase = any of LOC8057903, LOC8054742
Followed by: step 4

Reaction 4: mevalonate kinase
Reaction: (R)-mevalonate + ATP -> MVA5P + ADP
Compartment: cytosol
Catalysed by: LOC8085202, mevalonate kinase activity (EC 2.7.1.36)
Where:
  MVA5P = (R)-5-phosphonatomevalonate(3-)

Reaction 5: diphosphomevalonate decarboxylase
Reaction: MVA5PP + ATP -> Pi + CO2 + ADP + IPPP
Compartment: cytosol
Catalysed by: LOC8083094, diphosphomevalonate decarboxylase activity (EC 4.1.1.33)
Where:
  MVA5PP = (R)-5-diphosphonatomevalonate(4-)
  IPPP = isopentenyl diphosphate(3-)
Leads on, in another pathway, to: Isopentenyl-diphosphate delta-isomerase (in Methylerythritol phosphate pathway)

Reaction 6: isopentenyl-diphosphate delta-isomerase
Reaction: IPPP -> DMAPP
Compartment: plastid stroma
Catalysed by: isopentenyl-diphosphate delta-isomerase, isopentenyl-diphosphate delta-isomerase activity (EC 5.3.3.2)
Where:
  DMAPP = prenyl diphosphate
  isopentenyl-diphosphate delta-isomerase = any of LOC8081719, LOC8076958
Follows, from another pathway: 1-hydroxy-2-methyl-2-(E)-butenyl 4-diphosphate+NAD(P)H+H+->delta3-isopentenyl-PP+NAD(P)++H2O (in Methylerythritol phosphate pathway)

Members (12): LOC110431943, LOC110433071, LOC110437679, LOC8054742, LOC8057865, LOC8057903, LOC8076958, LOC8077981, LOC8079086, LOC8081719, LOC8083094, LOC8085202